# RNA biosynthesis > transcriptional regulation > GRF-GIF transcription factor complex

Organism: Cardamine hirsuta
Source: MapMan bin assignment (PLAZA 5.0)

RNA biosynthesis > transcriptional regulation > GRF-GIF transcription factor complex > component GRF (9):
- CARHR088770
- CARHR103790
- CARHR114150
- CARHR130700
- CARHR140670
- CARHR162790
- CARHR231550
- CARHR246130
- CARHR266820

RNA biosynthesis > transcriptional regulation > GRF-GIF transcription factor complex > cofactor component GIF (3):
- CARHR001310
- CARHR185230
- CARHR249480

Identifier: 15.5.50
Parent bin: RNA biosynthesis > transcriptional regulation
Child terms with annotated genes: RNA biosynthesis > transcriptional regulation > GRF-GIF transcription factor complex > component GRF (9); RNA biosynthesis > transcriptional regulation > GRF-GIF transcription factor complex > cofactor component GIF (3)
